Organism: Maritimibacter alkaliphilus HTCC2654. Proteins placed by automatic annotation (unreviewed entries).

Sub-pathway: D-glyceraldehyde 3-phosphate and glycerone phosphate from D-glucose
Step 2 of 4: glucose-6-phosphate isomerase (EC 5.3.1.9). Genes: pgi (RB2654_01825, A3VJV4)
  alpha-D-glucose 6-phosphate = beta-D-fructose 6-phosphate [RHEA:11816]

Sub-pathway: D-glyceraldehyde 3-phosphate from glycerone phosphate
Step 1 of 1: triose-phosphate isomerase (EC 5.3.1.1). Genes: tpiA (RB2654_03294, A3VDW7)
  D-glyceraldehyde 3-phosphate = dihydroxyacetone phosphate [RHEA:18585]

Sub-pathway: pyruvate from D-glyceraldehyde 3-phosphate
Step 2 of 5: phosphoglycerate kinase (EC 2.7.2.3). Genes: pgk (RB2654_05185, A3VL01)
  (2R)-3-phosphoglycerate + ATP = (2R)-3-phospho-glyceroyl phosphate + ADP [RHEA:14801]
Step 3 of 5: phosphoglycerate mutase (2,3-diphosphoglycerate-dependent) (EC 5.4.2.11); phosphoglycerate mutase (2,3-diphosphoglycerate-independent) (EC 5.4.2.12). Genes: gpmI (RB2654_12579, A3VCN9)
  (2R)-2-phosphoglycerate = (2R)-3-phosphoglycerate [RHEA:15901]
Step 4 of 5: phosphopyruvate hydratase (EC 4.2.1.11). Genes: eno (RB2654_03084, A3VDS5)
  (2R)-2-phosphoglycerate = phosphoenolpyruvate + H2O [RHEA:10164]
Step 5 of 5: pyruvate kinase (EC 2.7.1.40). Genes: RB2654_16676 (A3VBJ0)
  pyruvate + ATP = phosphoenolpyruvate + ADP + H(+) [RHEA:18157]

Not placed at a step:
Other members. Genes: RB2654_05195 (A3VL03)

Pathway: glycolysis (carbohydrate degradation) in Maritimibacter alkaliphilus HTCC2654.
